Organism: Jezberella montanilacus. Proteins placed by automatic annotation (unreviewed entries).

Member: 3-hydroxyacyl-CoA dehydrogenase (EC 1.1.1.35). Genes: BCM14_0237 (A0A2T0XPB1), BCM14_0234 (A0A2T0XPB2)
  a (3S)-3-hydroxyacyl-CoA + NAD(+) = a 3-oxoacyl-CoA + NADH + H(+) [RHEA:22432]
Other members. Genes: BCM14_1038 (A0A2T0XKY0)

Pathway: fatty acid beta-oxidation (lipid metabolism) in Jezberella montanilacus.
